MapMan bin: Enzyme classification > EC_2 transferases > EC_2.8 transferase transferring sulfur-containing group
Species: Lactuca sativa
Database: MapMan bin assignment (PLAZA 5.0)
Identifier: 50.2.8
Parent bin: Enzyme classification > EC_2 transferases

Genes assigned to this bin (30):
- Lsat_1_v5_gn_1_101420
- Lsat_1_v5_gn_1_15221
- Lsat_1_v5_gn_1_15241
- Lsat_1_v5_gn_1_95860
- Lsat_1_v5_gn_1_95920
- Lsat_1_v5_gn_2_8581
- Lsat_1_v5_gn_2_8661
- Lsat_1_v5_gn_3_8001
- Lsat_1_v5_gn_4_111181
- Lsat_1_v5_gn_4_111321
- Lsat_1_v5_gn_4_112601
- Lsat_1_v5_gn_4_113340
- Lsat_1_v5_gn_4_113360
- Lsat_1_v5_gn_4_113860
- Lsat_1_v5_gn_4_113900
- Lsat_1_v5_gn_4_113980
- Lsat_1_v5_gn_4_114080
- Lsat_1_v5_gn_4_114161
- Lsat_1_v5_gn_4_114261
- Lsat_1_v5_gn_4_114281
- Lsat_1_v5_gn_5_110980
- Lsat_1_v5_gn_5_139521
- Lsat_1_v5_gn_5_160220
- Lsat_1_v5_gn_5_160240
- Lsat_1_v5_gn_5_160881
- Lsat_1_v5_gn_5_160900
- Lsat_1_v5_gn_8_139241
- Lsat_1_v5_gn_8_40180
- Lsat_1_v5_gn_8_68401
- Lsat_1_v5_gn_9_26040
